EMBL GEMs Bacillus novalis FJAT 14227: Reactions with no subsystem
Organism: Bacillus novalis FJAT 14227
25 reactions and 24 genes.

1. Alcohol dehydrogenase (propanol), EC 1.1.1.202
   NAD+ + 1-Propanol <-> H+ + NADH + Propanal  (cytosol)
   Genes: WP_066087313.1

2. 3 hydroxyacyl CoA dehydratase  3 hydroxydodecanoyl CoA
   (S)-3-Hydroxydodecanoyl-CoA <-> H2O + Trans Dodec 2 enoyl CoA  (cytosol)
   Genes: WP_066084195.1 or WP_066090657.1

3. NAD(P)H-flavin oxidoreductase, EC 1.5.1.39
   Reduced FMN + NADP+ -> FMN + H+ + NADPH  (cytosol)
   Genes: WP_066082940.1

4. Glutaredoxin reductase, EC 1.8.4.2
   Glutaredoxin (oxidized) + 2 Reduced glutathione -> Glutaredoxin (reduced) + Oxidized glutathione  (cytosol)
   Genes: WP_066088234.1

5. SCYSSL
   2 Reduced glutathione + S-Sulfo-L-cysteine <-> L-Cysteine + Oxidized glutathione + H+ + Sulfite  (cytosol)

6. O succinylhomoserine lyase  L cysteine
   L-Cysteine + O-Succinyl-L-homoserine -> H+ + Succinate + L Cystathionine  (cytosol)
   Genes: WP_066091341.1

7. Cystathionine g lyase
   H2O + L Cystathionine -> 2-Oxobutanoate + L-Cysteine + Ammonium  (cytosol)
   Genes: WP_066090322.1

8. Biomass reaction
   0.000215957 10-Formyltetrahydrofolate + 0.497466 L-Alanine + 0.000215957 S-Adenosyl-L-methionine + 0.286451 L-Arginine + 0.233442 L-Asparagine + 0.233442 L-Aspartate + 52.4155 ATP + 0.00504062 Calcium + 0.00504062 Chloride + 0.000557809 CoA + 9.68419e-05 Co2+ + 0.129292 CTP + 0.000686609 Cu2+ + 0.0886878 L-Cysteine + 0.0253397 DATP + 0.0261638 DCTP + 0.0261638 DGTP + 0.0253397 DTTP + 0.000215957 FAD + 0.00650293 Fe2+ + 0.00756142 Fe3+ + 0.254849 L-Glutamine + 0.254849 L-Glutamate + 0.59329 Glycine + 0.208303 GTP + 47.0666 H2O + 0.0917461 L-Histidine + 0.281354 L-Isoleucine + 0.189029 Potassium + 0.436303 L-Leucine + 0.332324 L-Lysine + 0.148832 L-Methionine + 0.00840103 Magnesium + 0.000215957 5,10-Methylenetetrahydrofolate + 0.000669178 Mn2+ + 9.68419e-05 Menaquinol 8 + 0.00177318 NAD+ + 0.000432883 NADP+ + 0.179414 L-Phenylalanine + 0.214074 L-Proline + 0.000215957 Pyridoxal 5'-phosphate + 0.000215957 Riboflavin + 0.208977 L-Serine + 0.004201 Sulfate + 0.000215957 5,6,7,8-Tetrahydrofolate + 0.000215957 Thiamine diphosphate + 0.245675 L-Threonine + 0.0550478 L-Tryptophan + 0.133541 L-Tyrosine + 0.0968419 Undecaprenyl-diphospho-N-acetylmuramoyl-(N-acetylglucosamine)-L-ala-D-glu-meso-2,6-diaminopimeloyl-D-ala-D-ala + 0.139553 UTP + 0.409798 L-Valine + 0.000330231 Zinc -> 52.2462 ADP + 52.2462 H+ + 52.242 Phosphate + 0.749462 Diphosphate  (cytosol)

9. Cystathionine b lyase
   H2O + L Cystathionine -> L-Homocysteine + Ammonium + Pyruvate  (cytosol)
   Genes: WP_066091343.1

10. Cystathionine b synthase
   L-Homocysteine + L-Serine -> H2O + L Cystathionine  (cytosol)
   Genes: WP_066090325.1

11. Glutathione peroxidase
   Oxidized glutathione + 2 H2O <-> 2 Reduced glutathione + Hydrogen peroxide  (extracellular space)
   Genes: WP_066092252.1

12. 3 hydroxyacyl CoA dehydrogenase  acetoacetyl CoA
   Acetoacetyl-CoA + H+ + NADH <-> NAD+ + S 3 Hydroxybutyryl CoA  (cytosol)
   Genes: WP_066096900.1 or WP_066097129.1

13. 3 hydroxyacyl CoA dehydratase  3 hydroxybutanoyl CoA
   S 3 Hydroxybutyryl CoA <-> Crotonoyl-CoA + H2O  (cytosol)
   Genes: WP_066084195.1 or WP_066090657.1

14. 2-hydroxyhepta-2,4-diene-1,7-dioate isomerase
   2-Hydroxyhepta-2-4-dienedioate <-> 2-Oxohept-3-ene-1,7-dioate  (cytosol)

15. Hydroxymethylglutaryl CoA synthase (ir), EC 2.3.3.10
   Acetoacetyl-CoA + Acetyl-CoA + H2O -> CoA + H+ + Hydroxymethylglutaryl CoA  (cytosol)

16. IMP cyclohydrolase, EC 3.5.4.10
   5-Formamido-1-(5-phospho-D-ribosyl)imidazole-4-carboxamide -> H2O + IMP  (cytosol)
   Genes: WP_066095494.1

17. Methylmalonate semialdehyde dehydrogenase
   CoA + NAD+ + 2R 2 Methyl 3 oxopropanoate -> CO2 + NADH + Propanoyl-CoA  (cytosol)
   Genes: WP_066087444.1

18. Nicotinate phosphoribosyltransferase
   Nicotinate D-ribonucleotide + Diphosphate <-> H+ + Nicotinate + 5-Phospho-alpha-D-ribose 1-diphosphate  (cytosol)
   Genes: WP_066095618.1

19. NADH oxidase, EC 1.6.3.3
   H+ + NADH + O2 -> Hydrogen peroxide + NAD+  (cytosol)
   Genes: WP_066091153.1 and WP_066091160.1

20. OP4ENH3, EC 4.2.1.80
   H2O + 2-Oxopent-4-enoate -> 4-Hydroxy-2-oxopentanoate  (cytosol)
   Genes: WP_066097045.1

21. HOPNTAL3, EC 4.1.3.39
   4-Hydroxy-2-oxopentanoate -> Acetaldehyde + Pyruvate  (cytosol)
   Genes: WP_066092983.1

22. Acetaldehyde:ferredoxin oxidoreductase
   Acetaldehyde + H2O + Ferredoxin (oxidized form 4:2) -> Acetate + 3 H+ + Ferredoxin (reduced form 4:2)  (cytosol)
   Genes: WP_066084285.1

23. Ferredoxin : nadp reductase
   H+ + NADH + 2 NADP+ + Ferredoxin (reduced form 4:2) -> NAD+ + 2 NADPH + Ferredoxin (oxidized form 4:2)  (cytosol)
   Genes: WP_066096550.1

24. Phosphoglycerate kinase
   3-Phospho-D-glyceroyl phosphate + ADP <-> 3-Phospho-D-glycerate + ATP  (cytosol)
   Genes: WP_066091602.1

25. Phosphoglycerate mutase, EC 5.4.2.12
   3-Phospho-D-glycerate <-> D-Glycerate 2-phosphate  (cytosol)
   Genes: WP_066087815.1 or WP_066091599.1